One subsystem of EMBL GEMs Ottowia thiooxydans DSM 14619, a genome-scale metabolic model of Ottowia thiooxydans DSM 14619: 6 reactions and 5 genes.
The model file names no subsystems; reactions are grouped by the subsystem or pathway that their identifiers have in BiGG, VMH, KEGG or MetaCyc, so a group may be only a fragment of its pathway.

- Acetyl-CoA + Decanoyl CoA <-> 3-Oxododecanoyl-CoA + Coenzyme A in the cytosol. Acetyl CoA C acyltransferase  decanoyl CoA (EC 2.3.1.16), encoded by WP_028602025.1.
- Acetyl-CoA + Dodecanoyl CoA n C120CoA <-> 3-Oxotetradecanoyl-CoA + Coenzyme A in the cytosol. Acetyl CoA C acyltransferase  dodecanoyl CoA, encoded by WP_028602025.1.
- O2 + 2 2-Methylbutanoyl-CoA -> 2 H2O + 2 Trans-2-Methylbut-2-enoyl-CoA in the cytosol. Acyl CoA dehydrogenase  2 methylbutnoyl CoA (EC 1.3.99.2), encoded by WP_028604416.1 or WP_051237375.1.
- Nicotinamide adenine dinucleotide + Decanoyl CoA <-> Trans-Dec-2-enoyl-CoA + H+ + Nicotinamide adenine dinucleotide - reduced in the cytosol. Acyl CoA dehydrogenase  decanoyl CoA (EC 1.1.1, 1.3.99.3), encoded by WP_028604754.1.
- Nicotinamide adenine dinucleotide + Dodecanoyl CoA n C120CoA <-> H+ + Nicotinamide adenine dinucleotide - reduced + Trans Dodec 2 enoyl CoA in the cytosol. Acyl CoA dehydrogenase  dodecanoyl CoA, encoded by WP_028604754.1.
- Nicotinamide adenine dinucleotide + 3-Hydroxy-2-methylpropanoate -> H+ + Nicotinamide adenine dinucleotide - reduced + S Methylmalonate semialdehyde in the cytosol. 3 hydroxyacyl CoA dehydrogenase, encoded by WP_028602024.1.

Subsystem: Lipids